# Cyanoamino acid metabolism - Coxiella-like endosymbiont of Amblyomma americanum
KEGG pathway ceq00460
Organism: Coxiella-like endosymbiont of Amblyomma americanum (Prokaryotes > Bacteria > other Gammaproteobacteria > unclassified Coxiellaceae)
Derived from the reference map by orthology, which does not show that the pathway is active here.
Only part of this genome's gene assignments is listed here.
Class: Metabolism > Metabolism of other amino acids

Reactions
- Glycine <=> L-Serine. 5,10-Methylenetetrahydrofolate + Glycine + H2O <=> Tetrahydrofolate + L-Serine (R00945, EC 2.1.2.1). Catalysed by glycine hydroxymethyltransferase: glyA (B1F76_00785).
